# Predicted complex ATMIN-BCL2L11-DNAL4-DYNLL1 and others
Organism: Homo sapiens
Complex Portal accession: CPX-13913

Components:
- ATMIN (ATM interactor, UniProt O43313)
- BCL2L11 (Bcl-2-like protein 11, UniProt O43521)
- DNAL4 (Dynein axonemal light chain 4, UniProt O96015)
- DYNLL1 (Dynein light chain 1, cytoplasmic, UniProt P63167)
- KCNJ10 (ATP-sensitive inward rectifier potassium channel 10, UniProt P78508)
- TP53BP1 (TP53-binding protein 1, UniProt Q12888)
- MORC3 (MORC family CW-type zinc finger protein 3, UniProt Q14149)
- STOX1 (Storkhead-box protein 1, UniProt Q6ZVD7)
- ZNF710 (Zinc finger protein 710, UniProt Q8N1W2)
- DYNLL2 (Dynein light chain 2, cytoplasmic, UniProt Q96FJ2)
- ZNF608 (Zinc finger protein 608, UniProt Q9ULD9)

hu.MAP: huMAP3_10156.1
Evidence: machine learning method evidence used in automatic assertion (ECO:0008004)